Ribosome 30S subunit in Bathymodiolus thermophilus thioautotrophic gill symbiont EPR9N

Genome GCF_003711265.1 (Gammaproteobacteria); 21 of 21 orthologous groups present.

- RpsA, Ribosomal protein S1 (COG0539): MS2017_RS04000 (WP_071564745.1, 576 aa)
- RpsB, Ribosomal protein S2 (COG0052): MS2017_RS00735 (WP_122950939.1, 327 aa)
- RpsC, Ribosomal protein S3 (COG0092): MS2017_RS09175 (WP_071564513.1, 230 aa)
- RpsD, Ribosomal protein S4 or related protein (COG0522): MS2017_RS09085 (WP_071564499.1, 208 aa)
- RpsE, Ribosomal protein S5 (COG0098): MS2017_RS09120 (WP_071564504.1, 172 aa)
- RpsF, Ribosomal protein S6 (COG0360): MS2017_RS03605 (WP_071565109.1, 115 aa)
- RpsG, Ribosomal protein S7 (COG0049): MS2017_RS09225 (WP_071564927.1, 155 aa)
- RpsH, Ribosomal protein S8 (COG0096): MS2017_RS09135 (WP_071564507.1, 131 aa)
- RpsI, Ribosomal protein S9 (COG0103): MS2017_RS01455 (WP_071564280.1, 131 aa)
- RpsJ, Ribosomal protein S10 (COG0051): MS2017_RS09210 (WP_066043009.1, 103 aa)
- RpsK, Ribosomal protein S11 (COG0100): MS2017_RS09090 (WP_010646231.1, 127 aa)
- RpsL, Ribosomal protein S12 (COG0048): MS2017_RS09230 (WP_071564929.1, 124 aa)
- RpsM, Ribosomal protein S13 (COG0099): MS2017_RS09095 (WP_071564500.1, 117 aa)
- RpsN, Ribosomal protein S14 (COG0199): MS2017_RS09140 (WP_071564508.1, 101 aa)
- RpsO, Ribosomal protein S15P/S13E (COG0184): MS2017_RS02200 (WP_071564799.1, 86 aa)
- RpsP, Ribosomal protein S16 (COG0228): MS2017_RS01000 (WP_122950967.1, 158 aa)
- RpsQ, Ribosomal protein S17 (COG0186): MS2017_RS09160 (WP_071564510.1, 88 aa)
- RpsR, Ribosomal protein S18 (COG0238): MS2017_RS03600 (WP_071565110.1, 84 aa)
- RpsS, Ribosomal protein S19 (COG0185): MS2017_RS09185 (WP_071564515.1, 89 aa)
- RpsT, Ribosomal protein S20 (COG0268): MS2017_RS02975 (WP_071563382.1, 86 aa)
- RpsU, Ribosomal protein S21 (COG0828): MS2017_RS09070 (WP_010646224.1, 71 aa)
